Serotonin biosynthesis in Leptobrachium leishanense

Class: Aromatic compound metabolism. Proteins placed by automatic annotation (unreviewed entries).

Sub-pathway: serotonin from L-tryptophan
Step 1 of 2: tryptophan 5-monooxygenase (EC 1.14.16.4). Genes: TPH1 (A0A8C5MN56)
  (6R)-L-erythro-5,6,7,8-tetrahydrobiopterin + L-tryptophan + O2 = 5-hydroxy-L-tryptophan + (4aS,6R)-4a-hydroxy-L-erythro-5,6,7,8-tetrahydrobiopterin [RHEA:16709]
